Organism: Streptococcus thermophilus CBC-S77
Source: Streptococcus_thermophilus_CBC_S77_PGDB PathoLogic 1.0 (computationally predicted pathway/genome database)

Reaction steps:
1. L-cysteine + an unsulfurated [sulfur carrier] => L-alanine + a sulfurated [sulfur carrier] (EC 2.8.1.7)
   enzyme: Cysteine desulfurase IscS, encoded by iscS_1 (NDNNOAAD_00541), iscS_2 (NDNNOAAD_01114)
   enzyme: Cysteine desulfurase SufS, encoded by sufS (NDNNOAAD_00691)

Genes (3): iscS_1, sufS, iscS_2

Pathway name: L-alanine biosynthesis III

Identifier: PWY0-1021
Pathway class: L-alanine Biosynthesis
Evidence: computational
